Proline degradation in Dermacoccus nishinomiyaensis M25

Genome GCF_000725405.1 (Actinomycetota); 2 of 2 orthologous groups present.

- AdhE, Succinate-semialdehyde dehydrogenase (COG1012; EC 1.2.1.16): HX89_RS01125 (WP_235181984.1, 496 aa), HX89_RS01430 (WP_235182061.1, 507 aa), HX89_RS01470 (WP_038566502.1, 507 aa), HX89_RS01910 (WP_038566622.1, 456 aa), HX89_RS06335 (WP_038567916.1, 498 aa), HX89_RS10595 (WP_038569106.1, 526 aa), HX89_RS12495 (WP_006943997.1, 484 aa), HX89_RS12500 (WP_038569610.1, 461 aa), HX89_RS12830 (WP_038569698.1, 1244 aa)
- PutA, Proline dehydrogenase (COG0506; EC 1.5.5.2): HX89_RS12830 (WP_038569698.1, 1244 aa)
